Pathway: Phenylalanine metabolism - Neisseria chenwenguii
KEGG pathway nei00360
Organism: Neisseria chenwenguii (Prokaryotes > Bacteria > Betaproteobacteria > Neisseria)
Projected from a reference pathway through KEGG orthologs, so not all of it need apply to this organism.
Class: Metabolism > Amino acid metabolism

## Reactions
* Phenylpyruvate <=> L-Phenylalanine. L-Phenylalanine + 2-Oxoglutarate <=> Phenylpyruvate + L-Glutamate (R00694, EC 2.6.1.1, 2.6.1.57, 2.6.1.9). Catalysed by aspartate aminotransferase: BG910_02715; histidinol-phosphate aminotransferase: BG910_08490; aromatic-amino-acid transaminase: BG910_09080.
